N(7)-methylguanine-tRNA biosynthesis in Paenibacillus thalictri

Class: tRNA modification. Proteins placed by automatic annotation (unreviewed entries).

Member: tRNA (guanine(46)-N(7))-methyltransferase (EC 2.1.1.33). Genes: trmB (EYB31_36230, A0A4Q9DHM1)
  guanosine(46) in tRNA + S-adenosyl-L-methionine = N(7)-methylguanosine(46) in tRNA + S-adenosyl-L-homocysteine [RHEA:42708]
